Metabolic network seed_Seed224308_1 of Bacillus subtilis (strain 168): one group of reactions.

- ATP:L-glutamate 5-phosphotransferase (rxn00179): ADP + L-glutamyl 5-phosphate <=> ATP + L-glutamate [cytoplasm]. Genes: peg.1314 or peg.1851
- ATP:(R)-glycerate 3-phosphotransferase (rxn01102): ADP + H(+) + (2R)-3-phosphoglycerate <=> (R)-glycerate + ATP [cytoplasm]. Genes: peg.4010
- ATP:4-methyl-5-(2-hydroxyethyl)-thiazole 2-phosphotransferase (rxn03075): ADP + H(+) + 4-methyl-5-(2-phosphooxyethyl)-thiazole <=> ATP + 5-(2-hydroxyethyl)-4-methylthiazole [cytoplasm]. Genes: peg.3835
- ATP:L-homoserine O-phosphotransferase (rxn01300): ADP + O-phospho-L-homoserine + H(+) <=> ATP + L-homoserine [cytoplasm]. Genes: peg.3230
- ATP:NAD+ 2'-phosphotransferase (rxn00077): ADP + NADP(+) + H(+) <=> NAD(+) + ATP [cytoplasm]. Genes: peg.1162
- NAD kinase (dTTP) (rxn10060): NAD(+) + dTTP <=> NADP(+) + dTDP + H(+) [cytoplasm]. Genes: peg.1162
- ATP:dTDP phosphotransferase (rxn01512): ADP + dTTP <=> ATP + dTDP [cytoplasm]. Genes: peg.2277
- ATP:dUDP phosphotransferase (rxn01678): ADP + dUTP <=> ATP + dUDP [cytoplasm]. Genes: peg.2277
- ATP:dCDP phosphotransferase (rxn01673): ADP + dCTP <=> ATP + dCDP [cytoplasm]. Genes: peg.2277
- ATP:dADP phosphotransferase (rxn00839): ADP + dATP <=> ATP + dADP [cytoplasm]. Genes: peg.2277
- ATP:4-amino-2-methyl-5-phosphomethylpyrimidine phosphotransferase (rxn03108): 4-amino-2-methyl-5-(diphosphooxymethyl)pyrimidine + ADP <=> 4-amino-2-methyl-5-(phosphooxymethyl)pyrimidine + ATP [cytoplasm]. Genes: peg.1172 or peg.3807
- ATP:pantothenate 4'-phosphotransferase (rxn12510): ADP + H(+) + (R)-4'-phosphopantothenate <=> ATP + (R)-pantothenate [cytoplasm]. Genes: peg.2381 or peg.70
- ATP:pyruvate,water phosphotransferase (rxn00147): ATP + pyruvate + H2O => AMP + 2 H(+) + phosphoenolpyruvate + phosphate [cytoplasm]. Genes: peg.1886
- ATP:pyruvate 2-O-phosphotransferase (rxn00148): ADP + H(+) + phosphoenolpyruvate <=> ATP + pyruvate [cytoplasm]. Genes: peg.2921
- ATP:shikimate 3-phosphotransferase (rxn01739): ADP + 3-phosphoshikimate + H(+) <=> ATP + shikimate [cytoplasm]. Genes: peg.316
- ATP:thymidine 5'-phosphotransferase (rxn01143): ADP + H(+) + dTMP <=> ATP + thymidine [cytoplasm]. Genes: peg.3713
- ATP:thiamine diphosphotransferase (rxn00440): AMP + H(+) + thiamine diphosphate <=> ATP + thiamine [cytoplasm]. Genes: peg.1582
- ATP:thiamin-phosphate phosphotransferase (rxn00438): ADP + thiamine diphosphate <=> ATP + thiamine phosphate [cytoplasm]. Genes: peg.590
- ATP:dUMP phosphotransferase (rxn01517): ADP + dUDP <=> ATP + dUMP [cytoplasm]. Genes: peg.1654
- ATP:D-fructose 6-phosphotransferase (rxn00547): beta-D-fructose 6-phosphate + ADP + H(+) <=> D-fructose + ATP [cytoplasm]. Genes: peg.617 or peg.586
- ATP:beta-D-glucose 6-phosphotransferase (rxn01169): beta-D-glucose 6-phosphate + ADP + H(+) <=> beta-D-glucose + ATP [cytoplasm]. Genes: peg.2489
- diacylglycerol kinase (n-C14:0) (rxn08295): ADP + 1,2-ditetradecanoyl-sn-glycerol 3-phosphate <=> ATP + 1,2 ditetradecanoylglycerol [cytoplasm]. Genes: peg.2534
- diacylglycerol kinase (n-C16:0) (rxn08297): ADP + 1,2-dihexadecanoyl-sn-glycerol 3-phosphate <=> ATP + 1,2-dihexadecanoyl-sn-glycerol [cytoplasm]. Genes: peg.2534
- diacylglycerol kinase (n-C18:0) (rxn08299): ADP + 1,2-dioctadecanoyl-sn-glycerol 3-phosphate <=> ATP + 1,2-dioctadecanoylglycerol [cytoplasm]. Genes: peg.2534
- Phosphatidylglycerol synthase (n-C14:0) (rxn09109): CMP + Phosphatidylglycerophosphate (ditetradecanoyl, n-C14:0) <=> sn-glycerol 3-phosphate + CDP-1,2-ditetradecanoylglycerol [cytoplasm]. Genes: peg.1695
- Phosphatidylglycerol synthase (n-C14:1) (rxn09110): CMP + Phosphatidylglycerophosphate (ditetradec-7-enoyl, n-C14:1) <=> sn-glycerol 3-phosphate + CDP-1,2-ditetradec-7-enoylglycerol [cytoplasm]. Genes: peg.1695
- Phosphatidylglycerol synthase (n-C18:1) (rxn09114): CMP + Phosphatidylglycerophosphate (dioctadec-11-enoyl, n-C18:1) <=> sn-glycerol 3-phosphate + CDP-1,2-dioctadec-11-enoylglycerol [cytoplasm]. Genes: peg.1695
- Phosphatidylserine syntase (n-C12:0) (rxn09205): CDP-1,2-didodecanoylglycerol + L-serine => CMP + phosphatidylserine didodecanoyl [cytoplasm]. Genes: peg.228
- Phosphatidylserine syntase (n-C14:0) (rxn09206): CDP-1,2-ditetradecanoylglycerol + L-serine => CMP + phosphatidylserine ditetradecanoyl [cytoplasm]. Genes: peg.228
- Phosphatidylserine syntase (n-C14:1) (rxn09207): CDP-1,2-ditetradec-7-enoylglycerol + L-serine => CMP + phosphatidylserine ditetradec-7-enoyl [cytoplasm]. Genes: peg.228
- Phosphatidylserine syntase (n-C16:1) (rxn09209): CDP-1,2-dihexadec-9-enoylglycerol + L-serine => CMP + phosphatidylserine dihexadec-9-enoyl [cytoplasm]. Genes: peg.228
- Phosphatidylserine syntase (n-C18:1) (rxn09211): CDP-1,2-dioctadec-11-enoylglycerol + L-serine => CMP + phosphatidylserine dioctadec-11-enoyl [cytoplasm]. Genes: peg.228
- CDP-glycerol:poly(glycerophosphate) glycerophosphotransferase (rxn10192): 45 CMP + Prenol-45n teichoic acid <=> N-acetyl-beta-D-mannosaminyl-(1->4)-N-acetyl-alpha-D-glucosaminyl di-trans,octa-cis-undecaprenyl diphosphate + 45 CDP-glycerol [cytoplasm]. Genes: peg.3579 and peg.3583
- isoheptadecanoyl-phosphatidate cytidylyltransferase (rxn10220): CTP + 1,2-diisoheptadecanoyl-sn-glycerol 3-phosphate <=> diphosphate + CDP-1,2-diisoheptadecanoylglycerol [cytoplasm]. Genes: peg.1657
- anteisoheptadecanoyl-phosphatidate cytidylyltransferase (rxn10221): CTP + 1,2-dianteisoheptadecanoyl-sn-glycerol 3-phosphate <=> diphosphate + CDP-1,2-dianteisoheptadecanoylglycerol [cytoplasm]. Genes: peg.1657
- isotetradecanoyl-phosphatidate cytidylyltransferase (rxn10222): CTP + 1,2-diisotetradecanoyl-sn-glycerol 3-phosphate <=> diphosphate + CDP-1,2-diisotetradecanoylglycerol [cytoplasm]. Genes: peg.1657
- isopentadecanoyl-phosphatidate cytidylyltransferase (rxn10223): CTP + 1,2-diisopentadecanoyl-sn-glycerol 3-phosphate <=> diphosphate + CDP-1,2-diisopentadecanoylglycerol [cytoplasm]. Genes: peg.1657
- anteisopentadecanoyl-phosphatidate cytidylyltransferase (rxn10224): CTP + 1,2-dianteisopentadecanoyl-sn-glycerol 3-phosphate <=> diphosphate + CDP-1,2-dianteisopentadecanoylglycerol [cytoplasm]. Genes: peg.1657
- isohexadecanoyl-phosphatidate cytidylyltransferase (rxn10225): CTP + 1,2-diisohexadecanoyl-sn-glycerol 3-phosphate <=> diphosphate + CDP-1,2-diisohexadecanoylglycerol [cytoplasm]. Genes: peg.1657
- isoheptadecanoyl-CDPdiacylglycerol-serine O-phosphatidyltransferase (rxn10226): L-serine + CDP-1,2-diisoheptadecanoylglycerol => CMP + Diisoheptadecanoylphosphatidylserine [cytoplasm]. Genes: peg.228
- anteisoheptadecanoyl-CDPdiacylglycerol-serine O-phosphatidyltransferase (rxn10227): L-serine + CDP-1,2-dianteisoheptadecanoylglycerol => CMP + Dianteisoheptadecanoylphosphatidylserine [cytoplasm]. Genes: peg.228
- isotetradecanoyl-CDPdiacylglycerol-serine O-phosphatidyltransferase (rxn10228): L-serine + CDP-1,2-diisotetradecanoylglycerol => CMP + Diisotetradecanoylphosphatidylserine [cytoplasm]. Genes: peg.228
- isopentadecanoyl-CDPdiacylglycerol-serine O-phosphatidyltransferase (rxn10229): L-serine + CDP-1,2-diisopentadecanoylglycerol => CMP + Diisopentadecanoylphosphatidylserine [cytoplasm]. Genes: peg.228
- anteisopentadecanoyl-CDPdiacylglycerol-serine O-phosphatidyltransferase (rxn10230): L-serine + CDP-1,2-dianteisopentadecanoylglycerol => CMP + Dianteisopentadecanoylphosphatidylserine [cytoplasm]. Genes: peg.228
- isohexadecanoyl-CDPdiacylglycerol-serine O-phosphatidyltransferase (rxn10231): L-serine + CDP-1,2-diisohexadecanoylglycerol => CMP + Diisohexadecanoylphosphatidylserine [cytoplasm]. Genes: peg.228
- isoheptadecanoyl-Diacylglycerol kinase (rxn10253): ADP + 1,2-diisoheptadecanoyl-sn-glycerol 3-phosphate <=> ATP + 1,2-Diisoheptadecanoyl-sn-glycerol [cytoplasm]. Genes: peg.2534
- anteisoheptadecanoyl-Diacylglycerol kinase (rxn10254): ADP + 1,2-dianteisoheptadecanoyl-sn-glycerol 3-phosphate <=> ATP + 1,2-Dianteisoheptadecanoyl-sn-glycerol [cytoplasm]. Genes: peg.2534
- isotetradecanoyl-Diacylglycerol kinase (rxn10255): ADP + 1,2-diisotetradecanoyl-sn-glycerol 3-phosphate <=> ATP + 1,2-Diisotetradecanoyl-sn-glycerol [cytoplasm]. Genes: peg.2534
- isopentadecanoyl-Diacylglycerol kinase (rxn10256): ADP + 1,2-diisopentadecanoyl-sn-glycerol 3-phosphate <=> ATP + 1,2-Diisopentadecanoyl-sn-glycerol [cytoplasm]. Genes: peg.2534
- anteisopentadecanoyl-Diacylglycerol kinase (rxn10257): ADP + 1,2-dianteisopentadecanoyl-sn-glycerol 3-phosphate <=> ATP + 1,2-Dianteisopentadecanoyl-sn-glycerol [cytoplasm]. Genes: peg.2534
- isohexadecanoyl-Diacylglycerol kinase (rxn10258): ADP + 1,2-diisohexadecanoyl-sn-glycerol 3-phosphate <=> ATP + 1,2-Diisohexadecanoyl-sn-glycerol [cytoplasm]. Genes: peg.2534
- isoheptadecanoyl-CDPdiacylglycerol:sn-glycerol-3-phosphate 3-phosphatidyltransferase (rxn10259): CMP + Diisoheptadecanoylphosphatidylglycerophosphate <=> sn-glycerol 3-phosphate + CDP-1,2-diisoheptadecanoylglycerol [cytoplasm]. Genes: peg.1695
- anteisoheptadecanoyl-CDPdiacylglycerol:sn-glycerol-3-phosphate 3-phosphatidyltransferase (rxn10260): CMP + Dianteisoheptadecanoylphosphatidylglycerophosphate <=> sn-glycerol 3-phosphate + CDP-1,2-dianteisoheptadecanoylglycerol [cytoplasm]. Genes: peg.1695
- isotetradecanoyl-CDPdiacylglycerol:sn-glycerol-3-phosphate 3-phosphatidyltransferase (rxn10261): CMP + Diisotetradecanoylphosphatidylglycerophosphate <=> sn-glycerol 3-phosphate + CDP-1,2-diisotetradecanoylglycerol [cytoplasm]. Genes: peg.1695
- isopentadecanoyl-CDPdiacylglycerol:sn-glycerol-3-phosphate 3-phosphatidyltransferase (rxn10262): CMP + Diisopentadecanoylphosphatidylglycerophosphate <=> sn-glycerol 3-phosphate + CDP-1,2-diisopentadecanoylglycerol [cytoplasm]. Genes: peg.1695
- anteisopentadecanoyl-CDPdiacylglycerol:sn-glycerol-3-phosphate 3-phosphatidyltransferase (rxn10263): CMP + Dianteisopentadecanoylphosphatidylglycerophosphate <=> sn-glycerol 3-phosphate + CDP-1,2-dianteisopentadecanoylglycerol [cytoplasm]. Genes: peg.1695
- isohexadecanoyl-CDPdiacylglycerol:sn-glycerol-3-phosphate 3-phosphatidyltransferase (rxn10264): CMP + Diisohexadecanoylphosphatidylglycerophosphate <=> sn-glycerol 3-phosphate + CDP-1,2-diisohexadecanoylglycerol [cytoplasm]. Genes: peg.1695
- palmitoyl-lipoteichoic acid synthesis (n=24), linked, unsubstituted (rxn10289): 24 CMP + Palmitoyllipoteichoic acid (n=24), linked, unsubstituted <=> Diglucosyl-1,2 dipalmitoylglycerol + 24 CDP-glycerol [cytoplasm]. Genes: peg.3579
- myristoyl-lipoteichoic acid synthesis (n=24), linked, unsubstituted (rxn10290): 24 CMP + Myristoyllipoteichoic acid (n=24), linked, unsubstituted <=> Diglucosyl-1,2 dimyristoylglycerol + 24 CDP-glycerol [cytoplasm]. Genes: peg.3579
- stearoyl-lipoteichoic acid synthesis (n=24), linked, unsubstituted (rxn10291): 24 CMP + Stearoyllipoteichoic acid (n=24), linked, unsubstituted <=> Diglucosyl-1,2 distearoylglycerol + 24 CDP-glycerol [cytoplasm]. Genes: peg.3579
- isoheptadecanoyl-lipoteichoic acid synthesis (n=24), linked, unsubstituted (rxn10292): 24 CMP + Isoheptadecanoyllipoteichoic acid (n=24), linked, unsubstituted <=> Diglucosyl-1,2 diisoheptadecanoylglycerol + 24 CDP-glycerol [cytoplasm]. Genes: peg.3579
- anteisoheptadecanoyl-lipoteichoic acid synthesis (n=24), linked, unsubstituted (rxn10293): 24 CMP + Anteisoheptadecanoyllipoteichoic acid (n=24), linked, unsubstituted <=> Diglucosyl-1,2 dianteisoheptadecanoylglycerol + 24 CDP-glycerol [cytoplasm]. Genes: peg.3579
- isotetradecanoyl-lipoteichoic acid synthesis (n=24), linked, unsubstituted (rxn10294): 24 CMP + Isotetradecanoyllipoteichoic acid (n=24), linked, unsubstituted <=> Diglucosyl-1,2 diisotetradecanoylglycerol + 24 CDP-glycerol [cytoplasm]. Genes: peg.3579
- isopentadecanoyl-lipoteichoic acid synthesis (n=24), linked, unsubstituted (rxn10295): 24 CMP + Isopentadecanoyllipoteichoic acid (n=24), linked, unsubstituted <=> Diglucosyl-1,2 diisopentadecanoylglycerol + 24 CDP-glycerol [cytoplasm]. Genes: peg.3579
- anteisopentadecanoyl-lipoteichoic acid synthesis (n=24), linked, unsubstituted (rxn10296): 24 CMP + Anteisopentadecanoyllipoteichoic acid (n=24), linked, unsubstituted <=> Diglucosyl-1,2 dianteisopentadecanoylglycerol + 24 CDP-glycerol [cytoplasm]. Genes: peg.3579
- isohexadecanoyl-lipoteichoic acid synthesis (n=24), linked, unsubstituted (rxn10297): 24 CMP + Isohexadecanoyllipoteichoic acid (n=24), linked, unsubstituted <=> Diglucosyl-1,2 diisohexadecanoylglycerol + 24 CDP-glycerol [cytoplasm]. Genes: peg.3579
- palmitoyl-lipoteichoic acid synthesis (n=24), linked, N-acetylglucosamine substituted (rxn10307): 24 UDP + Palmitoyllipoteichoic acid (n=24), linked, N-acetyl-D-glucosamine <=> 24 UDP-N-acetyl-alpha-D-glucosamine + Palmitoyllipoteichoic acid (n=24), linked, unsubstituted [cytoplasm]. Genes: peg.3559
- myristoyl-lipoteichoic acid synthesis (n=24), linked, N-acetylglucosamine substituted (rxn10308): 24 UDP + Myristoyllipoteichoic acid (n=24), linked, N-acetyl-D-glucosamine <=> 24 UDP-N-acetyl-alpha-D-glucosamine + Myristoyllipoteichoic acid (n=24), linked, unsubstituted [cytoplasm]. Genes: peg.3559
- stearoyl-lipoteichoic acid synthesis (n=24), linked, N-acetylglucosamine substituted (rxn10309): 24 UDP + Stearoyllipoteichoic acid (n=24), linked, N-acetyl-D-glucosamine <=> 24 UDP-N-acetyl-alpha-D-glucosamine + Stearoyllipoteichoic acid (n=24), linked, unsubstituted [cytoplasm]. Genes: peg.3559
- isoheptadecanoyl-lipoteichoic acid synthesis (n=24), linked, N-acetylglucosamine substituted (rxn10310): 24 UDP + Isoheptadecanoyllipoteichoic acid (n=24), linked, N-acetyl-D-glucosamine <=> 24 UDP-N-acetyl-alpha-D-glucosamine + Isoheptadecanoyllipoteichoic acid (n=24), linked, unsubstituted [cytoplasm]. Genes: peg.3559
- anteisoheptadecanoyl-lipoteichoic acid synthesis (n=24), linked, N-acetylglucosamine substituted (rxn10311): 24 UDP + Anteisoheptadecanoyllipoteichoic acid (n=24), linked, N-acetyl-D-glucosamine <=> 24 UDP-N-acetyl-alpha-D-glucosamine + Anteisoheptadecanoyllipoteichoic acid (n=24), linked, unsubstituted [cytoplasm]. Genes: peg.3559
- isotetradecanoyl-lipoteichoic acid synthesis (n=24), linked, N-acetylglucosamine substituted (rxn10312): 24 UDP + Isotetradecanoyllipoteichoic acid (n=24), linked, N-acetyl-D-glucosamine <=> 24 UDP-N-acetyl-alpha-D-glucosamine + Isotetradecanoyllipoteichoic acid (n=24), linked, unsubstituted [cytoplasm]. Genes: peg.3559
- isopentadecanoyl-lipoteichoic acid synthesis (n=24), linked, N-acetylglucosamine substituted (rxn10313): 24 UDP + Isopentadecanoyllipoteichoic acid (n=24), linked, N-acetyl-D-glucosamine <=> 24 UDP-N-acetyl-alpha-D-glucosamine + Isopentadecanoyllipoteichoic acid (n=24), linked, unsubstituted [cytoplasm]. Genes: peg.3559
- anteisopentadecanoyl-lipoteichoic acid synthesis (n=24), linked, N-acetylglucosamine substituted (rxn10314): 24 UDP + Anteisopentadecanoyllipoteichoic acid (n=24), linked, N-acetyl-D-glucosamine <=> 24 UDP-N-acetyl-alpha-D-glucosamine + Anteisopentadecanoyllipoteichoic acid (n=24), linked, unsubstituted [cytoplasm]. Genes: peg.3559
- isohexadecanoyl-lipoteichoic acid synthesis (n=24), linked, N-acetylglucosamine substituted (rxn10315): 24 UDP + Isohexadecanoyllipoteichoic acid (n=24), linked, N-acetyl-D-glucosamine <=> 24 UDP-N-acetyl-alpha-D-glucosamine + Isohexadecanoyllipoteichoic acid (n=24), linked, unsubstituted [cytoplasm]. Genes: peg.3559
- ATP:2-amino-4-hydroxy-6-hydroxymethyl-7,8-dihydropteridine 6'-pyrophosphotransferase (rxn02503): AMP + H(+) + (7,8-dihydropterin-6-yl)methyl diphosphate <=> ATP + 6-hydroxymethyl-7,8-dihydropterin [cytoplasm]. Genes: peg.79
- UDP-N-acetylmuramoyl-L-alanyl-gamma-D-glutamyl-meso-2,6-diaminopimeloyl-D-alanyl-D-alanine:undecaprenyl-phosphate phospho-N-acetylmuramoyl-pentapeptide-transferase (rxn03904): UMP + di-trans,octa-cis-undecaprenyl diphospho-N-acetyl-alpha-D-muramoyl-L-alanyl-D-glutamyl-meso-2,6-diaminopimeloyl-D-alanyl-D-alanine <=> all-trans-undecaprenyl phosphate + UDP-N-acetylmuramoyl-L-alanyl-D-glutamyl-6-carboxy-L-lysyl-D-alanyl- D-alanine [cytoplasm]. Genes: peg.1521
- ATP:Sedoheptulose 7-phosphate 1-phosphotransferase (rxn01343): ADP + H(+) + D-sedoheptulose 1,7-bisphosphate <=> ATP + D-sedoheptulose 7-phosphate [cytoplasm]. Genes: peg.2922
- Phosphatidylglycerol synthase (n-C16:0) (rxn09111): CMP + Phosphatidylglycerophosphate dihexadecanoyl <=> sn-glycerol 3-phosphate + CDP-1,2-dihexadecanoylglycerol [cytoplasm]. Genes: peg.1695
- Phosphatidylglycerol synthase (n-C16:1) (rxn09112): CMP + Phosphatidylglycerophosphate dihexadec-9-enoyl <=> sn-glycerol 3-phosphate + CDP-1,2-dihexadec-9-enoylglycerol [cytoplasm]. Genes: peg.1695
- Phosphatidylglycerol synthase (n-C18:0) (rxn09113): CMP + Phosphatidylglycerophosphate dioctadecanoyl <=> 1,2-dioctadecanoyl-sn-glycero-3-cytidine 5'-diphosphate + sn-glycerol 3-phosphate [cytoplasm]. Genes: peg.1695
- Phosphatidylserine syntase (n-C16:0) (rxn09208): CDP-1,2-dihexadecanoylglycerol + L-serine => CMP + phosphatidylserine dihexadecanoyl [cytoplasm]. Genes: peg.228
- Phosphatidylserine syntase (n-C18:0) (rxn09210): 1,2-dioctadecanoyl-sn-glycero-3-cytidine 5'-diphosphate + L-serine => CMP + phosphatidylserine dioctadecanoyl [cytoplasm]. Genes: peg.228
- UTP:N-acetyl-alpha-D-glucosamine-1-phosphate uridylyltransferase (rxn00293): UTP + N-acetyl-D-mannosamine 1-phosphate + H(+) <=> diphosphate + UDP-N-acetyl-alpha-D-glucosamine [cytoplasm]. Genes: peg.50
- UDPMurAc(oyl-L-Ala-D-gamma-Glu-L-Lys-D-Ala-D-Ala):undecaprenyl-phosphate phospho-N-acetylmuramoyl-pentapeptide-transferase (rxn03903): UMP + Mur2Ac(oyl-L-Ala-gamma-D-Glu-L-Lys-D-Ala-D-Ala)-di-trans,octa-cis-undecaprenyl diphosphate <=> all-trans-undecaprenyl phosphate + UDP-N-acetyl-alpha-D-muramoyl-L-alanyl-gamma-D-glutamyl-L-lysyl-D-alanyl-D-alanine [cytoplasm]. Genes: peg.1521
- ATP:L-xylulose 1-phosphotransferase (rxn01390): ADP + L-xylulose 1-phosphate <=> ATP + Lyxulose + H(+) [cytoplasm]. Genes: peg.3123
- UDP-N-acetyl-D-glucosamine:undecaprenyl-phosphate N-acetyl-D-glucosamine phosphotransferase (rxn08040): N-acetyl-alpha-D-glucosaminyl-di-trans,octa-cis-undecaprenyl diphosphate + UMP <=> UDP-N-acetyl-alpha-D-glucosamine + all-trans-undecaprenyl phosphate [cytoplasm]. Genes: peg.3559
- CTP:N-acetylneuraminate cytidylyltransferase (rxn00827): CTP + N-acetylneuraminate => CMP-N-acetyl-beta-neuraminate + diphosphate [cytoplasm]. Genes: peg.3790
- CoA:apo-[acyl-carrier-protein] pantetheinephosphotransferase (rxn06023): adenosine 3',5'-bisphosphate + ACP <=> CoA + Apoprotein [acyl carrier protein] [cytoplasm]. Genes: peg.462
- ATP:4-(Cytidine 5'-diphospho)-2-C-methyl-D-erythritol 2-phosphotransferase (rxn03908): ADP + 4-CDP-2-C-methyl-D-erythritol 2-phosphate + H(+) <=> ATP + 4-CDP-2-C-methyl-D-erythritol [cytoplasm]. Genes: peg.46
- CTP: 2-C-Methyl-D-erythritol 4-phosphate cytidylyltransferase (rxn03907): CTP + H(+) + 2-C-methyl-D-erythritol 4-phosphate <=> diphosphate + 4-CDP-2-C-methyl-D-erythritol [cytoplasm]. Genes: peg.90
- CDP-diacylglycerol synthetase (n-C14:0) (rxn08307): CTP + 1,2-ditetradecanoyl-sn-glycerol 3-phosphate <=> diphosphate + CDP-1,2-ditetradecanoylglycerol [cytoplasm]. Genes: peg.1657
- CDP-diacylglycerol synthetase (n-C14:1) (rxn08308): CTP + 1,2-ditetradec-7-enoyl-sn-glycerol 3-phosphate <=> diphosphate + CDP-1,2-ditetradec-7-enoylglycerol [cytoplasm]. Genes: peg.1657
- CDP-diacylglycerol synthetase (n-C16:0) (rxn08309): CTP + 1,2-dihexadecanoyl-sn-glycerol 3-phosphate <=> diphosphate + CDP-1,2-dihexadecanoylglycerol [cytoplasm]. Genes: peg.1657
- CDP-diacylglycerol synthetase (n-C16:1) (rxn08310): CTP + 1,2-dihexadec-9-enoyl-sn-glycerol 3-phosphate <=> diphosphate + CDP-1,2-dihexadec-9-enoylglycerol [cytoplasm]. Genes: peg.1657
- CDP-diacylglycerol synthetase (n-C18:0) (rxn08311): CTP + 1,2-dioctadecanoyl-sn-glycerol 3-phosphate <=> diphosphate + 1,2-dioctadecanoyl-sn-glycero-3-cytidine 5'-diphosphate [cytoplasm]. Genes: peg.1657
- CDP-diacylglycerol synthetase (n-C18:1) (rxn08312): CTP + 1,2-dioctadec-11-enoyl-sn-glycerol 3-phosphate <=> diphosphate + CDP-1,2-dioctadec-11-enoylglycerol [cytoplasm]. Genes: peg.1657
- ATP:dGMP phosphotransferase (rxn01509): ADP + dGDP <=> ATP + dGMP [cytoplasm]. Genes: peg.1570
- ATP:deoxyguanosine 5'-phosphotransferase (rxn01444): ADP + H(+) + dGMP <=> ATP + 2'-deoxyguanosine [cytoplasm]. Genes: peg.14 and peg.15
- ATP:GMP phosphotransferase (rxn00239): GMP + ATP <=> GDP + ADP [cytoplasm]. Genes: peg.1570
- Guanylate kinase (rxn09562): GMP + dATP <=> GDP + dADP [cytoplasm]. Genes: peg.1570
- ATP:GTP 3'-diphosphotransferase (rxn00303): GTP + ATP <=> AMP + guanosine 3'-diphosphate 5'-triphosphate [cytoplasm]. Genes: peg.1161 or peg.2763
- ATP:4-amino-5-hydroxymethyl-2-methylpyrimidine 5-phosphotransferase (rxn02484): 4-amino-2-methyl-5-(phosphooxymethyl)pyrimidine + ADP + H(+) <=> 4-amino-5-hydroxymethyl-2-methylpyrimidine + ATP [cytoplasm]. Genes: peg.1172 or peg.3807
- ATP:UDP phosphotransferase (rxn00117): UTP + ADP <=> UDP + ATP [cytoplasm]. Genes: peg.2277
- ATP:CDP phosphotransferase (rxn00409): CDP + ATP <=> CTP + ADP [cytoplasm]. Genes: peg.2277
- ATP:nicotinamide-nucleotide adenylyltransferase (rxn02155): deamido-NAD(+) + diphosphate <=> nicotinate beta-D-ribonucleotide + ATP + H(+) [cytoplasm]. Genes: peg.2567
- Phosphatidylglycerol synthase (n-C12:0) (rxn09108): CMP + Phosphatidylglycerophosphate (didodecanoyl, n-C12:0) <=> sn-glycerol 3-phosphate + CDP-1,2-didodecanoylglycerol [cytoplasm]. Genes: peg.1695
- ATP:sulfate adenylyltransferase (rxn00379): adenosine 5'-phosphosulfate + diphosphate <=> ATP + H(+) + sulfate [cytoplasm]. Genes: peg.1092 or peg.1561
- ATP:UMP phosphotransferase (rxn00119): UDP + ADP <=> UMP + ATP [cytoplasm]. Genes: peg.1654
- ATP:uridine 5'-phosphotransferase (rxn00709): uridine + ATP <=> ADP + UMP + H(+) [cytoplasm]. Genes: peg.2736
- GTP:uridine 5'-phosphotransferase (rxn00713): uridine + GTP <=> GDP + UMP + H(+) [cytoplasm]. Genes: peg.2736
- UTP:cytidine 5'-phosphotransferase (rxn00368): UTP + cytidine <=> UDP + CMP + H(+) [cytoplasm]. Genes: peg.2736
- UTP:uridine 5'-phosphotransferase (rxn00712): UTP + uridine <=> UDP + UMP + H(+) [cytoplasm]. Genes: peg.2736
- ITP:cytidine 5'-phosphotransferase (rxn00707): CMP + IDP + H(+) <=> ITP + cytidine [cytoplasm]. Genes: peg.2293
- ATP:IDP phosphotransferase (rxn00515): ITP + ADP <=> IDP + ATP [cytoplasm]. Genes: peg.2277
- ATP:D-ribose-5-phosphate diphosphotransferase (rxn00770): alpha-D-ribofuranose 5-phosphate + ATP <=> 5-phospho-alpha-D-ribose 1-diphosphate + AMP + 3 H(+) [cytoplasm]. Genes: peg.51
- ITP:uridine 5'-phosphotransferase (rxn00715): uridine + ITP <=> IDP + UMP + H(+) [cytoplasm]. Genes: peg.2736
- ATP:adenylylsulfate 3'-phosphotransferase (rxn00361): adenosine 5'-phosphosulfate + ATP <=> 3'-phosphoadenylyl sulfate + ADP + H(+) [cytoplasm]. Genes: peg.1091 or peg.1562
- ATP:pantetheine-4'-phosphate adenylyltransferase (rxn02175): 3'-dephospho-CoA + diphosphate <=> ATP + H(+) + (R)-4'-phosphopantetheine [cytoplasm]. Genes: peg.1504
- ATP:GDP phosphotransferase (rxn00237): GDP + ATP <=> GTP + ADP [cytoplasm]. Genes: peg.2277
- ATP:CMP phosphotransferase (rxn00364): CDP + ADP <=> CMP + ATP [cytoplasm]. Genes: peg.2293
- CDP-diacylglycerol synthetase (n-C12:0) (rxn08306): CTP + 1,2-didodecanoyl-sn-glycerol 3-phosphate <=> diphosphate + CDP-1,2-didodecanoylglycerol [cytoplasm]. Genes: peg.1657
- dATP:cytidine 5'-phosphotransferase (rxn01128): CMP + H(+) + dADP <=> cytidine + dATP [cytoplasm]. Genes: peg.2736
- dATP:uridine 5'-phosphotransferase (rxn01129): uridine + dATP <=> UMP + H(+) + dADP [cytoplasm]. Genes: peg.2736
- dCTP:cytidine 5'-phosphotransferase (rxn01705): CMP + H(+) + dCDP <=> cytidine + dCTP [cytoplasm]. Genes: peg.2736
- dCTP:uridine 5'-phosphotransferase (rxn01674): uridine + dCTP <=> UMP + H(+) + dCDP [cytoplasm]. Genes: peg.2736
- dGTP:cytidine 5'-phosphotransferase (rxn01510): CMP + H(+) + dGDP <=> cytidine + dGTP [cytoplasm]. Genes: peg.2736
- dGTP:uridine 5'-phosphotransferase (rxn01370): uridine + dGTP <=> UMP + H(+) + dGDP [cytoplasm]. Genes: peg.2736
- ATP:dephospho-CoA 3'-phosphotransferase (rxn00100): 3'-dephospho-CoA + ATP => ADP + CoA + H(+) [cytoplasm]. Genes: peg.2909
- dTTP:cytidine 5'-phosphotransferase (rxn01515): CMP + dTDP + H(+) <=> cytidine + dTTP [cytoplasm]. Genes: peg.2736
- dTTP:uridine 5'-phosphotransferase (rxn01516): uridine + dTTP <=> UMP + dTDP + H(+) [cytoplasm]. Genes: peg.2736
- dUTP:cytidine 5'-phosphotransferase (rxn01706): CMP + H(+) + dUDP <=> cytidine + dUTP [cytoplasm]. Genes: peg.2736
- dUTP:uridine 5'-phosphotransferase (rxn01679): uridine + dUTP <=> UMP + H(+) + dUDP [cytoplasm]. Genes: peg.2736
- ATP:3-phospho-D-glycerate 1-phosphotransferase (rxn01100): (2R)-3-phospho-glyceroyl phosphate + ADP <=> ATP + (2R)-3-phosphoglycerate [cytoplasm]. Genes: peg.3399
- ATP:S5-methyl-5-thio-D-ribose 1-phosphotransferase (rxn02894): ADP + 5-(methylsulfanyl)-alpha-D-ribose 1-phosphate + H(+) <=> ATP + 5-(methylsulfanyl)-D-ribose [cytoplasm]. Genes: peg.1358
- ATP:D-galactose 1-phosphotransferase (rxn00808): D-galactose + ATP <=> ADP + alpha-D-galactose 1-phosphate + H(+) [cytoplasm]. Genes: peg.3825
- ATP:glycerol 3-phosphotransferase (rxn00615): ADP + sn-glycerol 3-phosphate + H(+) <=> ATP + glycerol [cytoplasm]. Genes: peg.929
- ATP:D-Gluconate 6-phosphotransferase (rxn01275): ADP + 6-phospho-D-gluconate + H(+) <=> D-gluconate + ATP [cytoplasm]. Genes: peg.4012
- dTTP:alpha-D-glucose-1-phosphate thymidylyltransferase (rxn01675): diphosphate + dTDP-alpha-D-glucose <=> alpha-D-glucose 1-phosphate + H(+) + dTTP [cytoplasm]. Genes: peg.3789
- ATP:2-dehydro-3-deoxy-D-gluconate 6-phosphotransferase (rxn01123): ADP + 2-dehydro-3-deoxy-6-phospho-D-gluconate + H(+) <=> 2-dehydro-3-deoxy-D-gluconate + ATP [cytoplasm]. Genes: peg.2216
- UTP:alpha-D-galactose-1-phosphate uridylyltransferase (rxn00355): UTP + alpha-D-galactose 1-phosphate + H(+) <=> UDP-alpha-D-galactose + diphosphate [cytoplasm]. Genes: peg.3824
- ATP:alpha-D-glucose-1-phosphate adenylyltransferase (rxn00695): diphosphate + ADP-alpha-D-glucose <=> alpha-D-glucose 1-phosphate + ATP + H(+) [cytoplasm]. Genes: peg.3099 and peg.3100
- ATP:D-tagatose-6-phosphate 1-phosphotransferase (rxn02314): D-tagatofuranose 6-phosphate + ATP <=> ADP + D-tagatofuranose 1,6-bisphosphate + H(+) [cytoplasm]. Genes: peg.1441 or peg.2922
- ATP:D-fructose-6-phosphate 1-phosphotransferase (rxn00545): beta-D-fructose 6-phosphate + ATP <=> ADP + beta-D-fructose 1,6-bisphosphate + H(+) [cytoplasm]. Genes: peg.2922
- ATP:D-ribulose 5-phosphotransferase (rxn01114): ADP + D-ribulose 5-phosphate + H(+) <=> ATP + alpha-D-ribulose [cytoplasm]. Genes: peg.2882
- ATP:L-ribulose 5-phosphotransferase (rxn01763): ADP + H(+) + L-ribulose 5-phosphate <=> ATP + beta-L-ribulofuranose [cytoplasm]. Genes: peg.2882
- ATP:D-xylulose 5-phosphotransferase (rxn01199): ADP + D-xylulose 5-phosphate + H(+) <=> ATP + alpha-D-xylulofuranose [cytoplasm]. Genes: peg.1765
- ATP:D-fructose-1-phosphate 6-phosphotransferase (rxn01492): ADP + beta-D-fructose 1,6-bisphosphate + H(+) <=> beta-D-fructose 1-phosphate + ATP [cytoplasm]. Genes: peg.1441
- R02750 (rxn01987): ADP + 2-deoxy-D-ribose 5-phosphate + H(+) <=> ATP + 2-deoxy-D-ribose [cytoplasm]. Genes: peg.3599
- UTP:alpha-D-glucose-1-phosphate uridylyltransferase (rxn00213): UTP + alpha-D-glucose 1-phosphate + H(+) <=> diphosphate + UDP-alpha-D-glucose [cytoplasm]. Genes: peg.3576 or peg.1821 or peg.3088 or peg.3573
- ATP:L-rhamnulose 1-phosphotransferase (rxn02161): ADP + L-rhamnulose 1-phosphate + H(+) <=> L-rhamnulose + ATP [cytoplasm]. Genes: peg.3123
- CTP:alpha-D-glucose-1-phosphate cytidylyltransferase (rxn00702): CTP + alpha-D-glucose 1-phosphate + H(+) <=> diphosphate + CDP-alpha-D-glucose [cytoplasm]. Genes: peg.727
- CTP:sn-glycerol-3-phosphate cytidylyltransferase (rxn00621): CTP + sn-glycerol 3-phosphate + H(+) <=> diphosphate + CDP-glycerol [cytoplasm]. Genes: peg.3581
- ATP:D-ribose 5-phosphotransferase (rxn00772): ADP + alpha-D-ribofuranose 5-phosphate <=> D-ribose + ATP + H(+) [cytoplasm]. Genes: peg.3599
- ATP:cytidine 5'-phosphotransferase (rxn00365): CMP + ADP + H(+) <=> cytidine + ATP [cytoplasm]. Genes: peg.2736
- GTP:cytidine 5'-phosphotransferase (rxn00369): GDP + CMP + H(+) <=> GTP + cytidine [cytoplasm]. Genes: peg.2736
- ATP:D-glucose 6-phosphotransferase (rxn00216): ADP + D-glucose 6-phosphate + H(+) <=> D-glucose + ATP [cytoplasm]. Genes: peg.2489
- ATP:riboflavin 5'-phosphotransferase (rxn00392): ADP + FMN <=> ATP + 2 H(+) + riboflavin [cytoplasm]. Genes: peg.2933
- ATP:FMN adenylyltransferase (rxn00122): FMN + ATP + H(+) => diphosphate + FAD [cytoplasm]. Genes: peg.2933
- ATP:N-acetyl-L-glutamate 5-phosphotransferase (rxn01917): ADP + N-acetyl-L-glutamyl 5-phosphate <=> ATP + N-acetyl-L-glutamate [cytoplasm]. Genes: peg.1122
- ATP:L-aspartate 4-phosphotransferase (rxn00337): ADP + 4-phospho-L-aspartate <=> L-aspartate + ATP [cytoplasm]. Genes: peg.1679 or peg.2850 or peg.380
- ATP:acetate phosphotransferase (rxn00225): ADP + acetyl phosphate <=> ATP + acetate [cytoplasm]. Genes: peg.2950
- ATP:AMP phosphotransferase (rxn00097): 2 ADP <=> AMP + ATP [cytoplasm]. Genes: peg.137
- adenylate kinase (Inorganic triphosphate) (rxn10052): ADP + diphosphate <=> AMP + H(+) + triphosphate [cytoplasm]. Genes: peg.137
- ATP:nicotinamide-nucleotide adenylyltransferase (rxn00105): diphosphate + NAD(+) <=> ATP + H(+) + beta-nicotinamide D-ribonucleotide [cytoplasm]. Genes: peg.2567
- ATP:propanoate phosphotransferase (rxn00985): propanoate + ATP <=> ADP + propanoyl phosphate [cytoplasm]. Genes: peg.2950
- ATP:dAMP phosphotransferase (rxn01127): ADP + dADP <=> ATP + dAMP [cytoplasm]. Genes: peg.137
- ATP:dGDP phosphotransferase (rxn01353): ADP + dGTP <=> ATP + dGDP [cytoplasm]. Genes: peg.2277
- ATP:butanoate 1-phosphotransferase (rxn01236): ADP + butanoyl phosphate <=> ATP + butanoate [cytoplasm]. Genes: peg.2411
- ATP:dCMP phosphotransferase (rxn01219): ADP + dCDP <=> ATP + dCMP [cytoplasm]. Genes: peg.2293
- ATP:deoxyadenosine 5'-phosphotransferase (rxn01508): ADP + H(+) + dAMP <=> ATP + 2'-deoxyadenosine [cytoplasm]. Genes: peg.14 and peg.15
- diacylglycerol kinase (n-C12:0) (rxn08294): ADP + 1,2-didodecanoyl-sn-glycerol 3-phosphate <=> ATP + 1,2-Diacyl-sn-glycerol (didodecanoyl, n-C12:0) [cytoplasm]. Genes: peg.2534
- diacylglycerol kinase (n-C14:1) (rxn08296): ADP + 1,2-ditetradec-7-enoyl-sn-glycerol 3-phosphate <=> ATP + 1,2-Diacyl-sn-glycerol (ditetradec-7-enoyl, n-C14:1) [cytoplasm]. Genes: peg.2534
- diacylglycerol kinase (n-C16:1) (rxn08298): ADP + 1,2-dihexadec-9-enoyl-sn-glycerol 3-phosphate <=> ATP + 1,2-Diacyl-sn-glycerol (dihexadec-9-enoyl, n-C16:1) [cytoplasm]. Genes: peg.2534
- diacylglycerol kinase (n-C18:1) (rxn08300): ADP + 1,2-dioctadec-11-enoyl-sn-glycerol 3-phosphate <=> ATP + 1,2-Diacyl-sn-glycerol (dioctadec-11-enoyl, n-C18:1) [cytoplasm]. Genes: peg.2534
- Phosphoenolpyruvate:glycerone phosphotransferase (rxn00745): pyruvate + dihydroxyacetone phosphate <=> dihydroxyacetone + phosphoenolpyruvate [cytoplasm]. Genes: peg.1392 and peg.1393
- ATP:dTMP phosphotransferase (rxn01513): ADP + dTDP <=> ATP + dTMP [cytoplasm]. Genes: peg.28
- ATP:deoxyuridine 5'-phosphotransferase (rxn01518): ADP + H(+) + dUMP <=> ATP + 2'-deoxyuridine [cytoplasm]. Genes: peg.3713

Group: Transferases: transferring phosphorus-containing groups (EC 2.7)
